A KEGG organism pathway
Organism: Cronobacter condimenti (Prokaryotes > Bacteria > Enterobacteria > Cronobacter)
Derived from the reference map by orthology, which does not show that the pathway is active here.

Genes:
* AFK62_01155: 16S ribosomal RNA [K01977]
* AFK62_01590: 16S ribosomal RNA [K01977]
* AFK62_01790: 16S ribosomal RNA [K01977]
* AFK62_04180: 16S ribosomal RNA [K01977]
* AFK62_15090: 16S ribosomal RNA [K01977]
* AFK62_18075: 16S ribosomal RNA [K01977]
* AFK62_19930: 16S ribosomal RNA [K01977]
* AFK62_01170: 23S ribosomal RNA [K01980]
* AFK62_01605: 23S ribosomal RNA [K01980]
* AFK62_01800: 23S ribosomal RNA [K01980]
* AFK62_04195: 23S ribosomal RNA [K01980]
* AFK62_15080: 23S ribosomal RNA [K01980]
* AFK62_18065: 23S ribosomal RNA [K01980]
* AFK62_19920: 23S ribosomal RNA [K01980]
* AFK62_01175: 5S ribosomal RNA [K01985]
* AFK62_01610: 5S ribosomal RNA [K01985]
* AFK62_01805: 5S ribosomal RNA [K01985]
* AFK62_01815: 5S ribosomal RNA [K01985]
* AFK62_04200: 5S ribosomal RNA [K01985]
* AFK62_15075: 5S ribosomal RNA [K01985]
* AFK62_18060: 5S ribosomal RNA [K01985]
* AFK62_19915: 5S ribosomal RNA [K01985]
* rpsA (AFK62_07015): 30S ribosomal protein S1 [K02945]
* AFK62_04010: 30S ribosomal protein S2 [K02967]
* AFK62_18250: 30S ribosomal protein S3 [K02982]
* AFK62_18160: 30S ribosomal protein S4 [K02986]
* AFK62_18195: 30S ribosomal protein S5 [K02988]
* rpsF (AFK62_17405): 30S ribosomal protein S6 [K02990]
* AFK62_18315: 30S ribosomal protein S7 [K02992]
* AFK62_18210: 30S ribosomal protein S8 [K02994]
* AFK62_02040: 30S ribosomal protein S9 [K02996]
* rpsJ (AFK62_18285): 30S ribosomal protein S10 [K02946]
* AFK62_18165: 30S ribosomal protein S11 [K02948]
* AFK62_18320: 30S ribosomal protein S12 [K02950]
* AFK62_18170: 30S ribosomal protein S13 [K02952]
* rpsN (AFK62_18215): 30S ribosomal protein S14 [K02954]
* AFK62_02300: 30S ribosomal protein S15 [K02956]
* AFK62_15170: 30S ribosomal protein S16 [K02959]
* AFK62_18235: 30S ribosomal protein S17 [K02961]
* rpsR (AFK62_17395): 30S ribosomal protein S18 [K02963]
* AFK62_18260: 30S ribosomal protein S19 [K02965]
* rpsT (AFK62_03385): 30S ribosomal protein S20 [K02968]
* rpsU (AFK62_16575): 30S ribosomal protein S21 [K02970]
* AFK62_01670: 50S ribosomal protein L1 [K02863]
* AFK62_18265: 50S ribosomal protein L2 [K02886]
* AFK62_18280: 50S ribosomal protein L3 [K02906]
* rplD (AFK62_18275): 50S ribosomal protein L4 [K02926]
* AFK62_18220: 50S ribosomal protein L5 [K02931]
* AFK62_18205: 50S ribosomal protein L6 [K02933]
* rplI (AFK62_17390): 50S ribosomal protein L9 [K02939]
* rplJ (AFK62_01675): 50S ribosomal protein L10 [K02864]
* AFK62_01665: 50S ribosomal protein L11 [K02867]
* rplL (AFK62_01680): 50S ribosomal protein L7/L12 [K02935]
* AFK62_02035: 50S ribosomal protein L13 [K02871]
* AFK62_18230: 50S ribosomal protein L14 [K02874]
* AFK62_18185: 50S ribosomal protein L15 [K02876]
* AFK62_18245: 50S ribosomal protein L16 [K02878]
* rplQ (AFK62_18150): 50S ribosomal protein L17 [K02879]
* AFK62_18200: 50S ribosomal protein L18 [K02881]
* AFK62_15155: 50S ribosomal protein L19 [K02884]
* rplT (AFK62_08475): 50S ribosomal protein L20 [K02887]
* rplU (AFK62_02195): 50S ribosomal protein L21 [K02888]
* AFK62_18255: 50S ribosomal protein L22 [K02890]
* rplW (AFK62_18270): 50S ribosomal protein L23 [K02892]
* rplX (AFK62_18225): 50S ribosomal protein L24 [K02895]
* AFK62_13070: 50S ribosomal protein L25 [K02897]
* rpmA (AFK62_02200): 50S ribosomal protein L27 [K02899]
* rpmB (AFK62_19635): 50S ribosomal protein L28 [K02902]
* AFK62_18240: 50S ribosomal protein L29 [K02904]
* rpmD (AFK62_18190): 50S ribosomal protein L30 [K02907]
* rpmE (AFK62_01035): 50S ribosomal protein L31 [K02909]
* AFK62_05280: 50S ribosomal protein L31 [K02909]
* rpmF (AFK62_07800): 50S ribosomal protein L32 [K02911]
* rpmG (AFK62_19630): 50S ribosomal protein L33 [K02913]
* AFK62_08470: 50S ribosomal protein L35 [K02916]
* rpmJ (AFK62_05285): 50S ribosomal protein L36 [K02919]
* AFK62_18175: 50S ribosomal protein L36 [K02919]

Name of this pathway: Ribosome - Cronobacter condimenti
KEGG pathway ccon03010
Class: Genetic Information Processing > Translation
